# Tyrosine metabolism - Mucilaginibacter ginsenosidivorax
KEGG pathway mgk00350
Organism: Mucilaginibacter ginsenosidivorax (Prokaryotes > Bacteria > Bacteroidota > Mucilaginibacter)
Derived from the reference map by orthology, which does not show that the pathway is active here.
Class: Metabolism > Amino acid metabolism

Tyrosine degradation, tyrosine => homogentisate (module M00044, partly present):
1. L-Tyrosine <=> 3-(4-Hydroxyphenyl)pyruvate. L-Tyrosine + 2-Oxoglutarate <=> 3-(4-Hydroxyphenyl)pyruvate + L-Glutamate (R00734, EC 2.6.1.1, 2.6.1.9). Catalysed by aspartate aminotransferase: FSB76_00685, FSB76_11845, FSB76_21485; histidinol-phosphate aminotransferase: FSB76_25795, hisC (FSB76_28920).
2. 3-(4-Hydroxyphenyl)pyruvate => Homogentisate. 3-(4-Hydroxyphenyl)pyruvate + Oxygen <=> Homogentisate + CO2 (R02521, EC 1.13.11.27). Catalysed by 4-hydroxyphenylpyruvate dioxygenase: hppD (FSB76_06610).
3. Homogentisate => 4-Maleylacetoacetate. Homogentisate + Oxygen <=> 4-Maleylacetoacetate (R02519, EC 1.13.11.5). Catalysed by homogentisate 1,2-dioxygenase: FSB76_06605.
4. 4-Maleylacetoacetate => 4-Fumarylacetoacetate. Reaction R03181. No gene is listed for this step.
5. 4-Fumarylacetoacetate => Acetoacetate + Fumarate. Acetoacetate + Fumarate <=> 4-Fumarylacetoacetate + H2O (R01364, EC 3.7.1.2). Catalysed by fumarylacetoacetate (FAA) hydrolase: FSB76_06040.

Further reactions:
* Tyramine => 4-Hydroxyphenylacetaldehyde. Tyramine + H2O + Oxygen <=> 4-Hydroxyphenylacetaldehyde + Ammonia + Hydrogen peroxide (R02382, EC 1.4.3.4). Catalysed by monoamine oxidase: FSB76_25790.
* Dopamine => 3,4-Dihydroxyphenylacetaldehyde. Dopamine + H2O + Oxygen <=> 3,4-Dihydroxyphenylacetaldehyde + Ammonia + Hydrogen peroxide (R04300, EC 1.4.3.4). Catalysed by monoamine oxidase: FSB76_25790.
* 3-Methoxytyramine => 3-Methoxy-4-hydroxyphenylacetaldehyde. 3-Methoxytyramine + H2O + Oxygen <=> 3-Methoxy-4-hydroxyphenylacetaldehyde + Hydrogen peroxide + Ammonia (R04890, EC 1.4.3.4). Catalysed by monoamine oxidase: FSB76_25790.
* L-Noradrenaline => 3,4-Dihydroxymandelaldehyde. L-Noradrenaline + H2O + Oxygen <=> 3,4-Dihydroxymandelaldehyde + Ammonia + Hydrogen peroxide (R02532, EC 1.4.3.4). Catalysed by monoamine oxidase: FSB76_25790.
* L-Normetanephrine => 3-Methoxy-4-hydroxyphenylglycolaldehyde. L-Normetanephrine + H2O + Oxygen <=> 3-Methoxy-4-hydroxyphenylglycolaldehyde + Ammonia + Hydrogen peroxide (R04893, EC 1.4.3.4). Catalysed by monoamine oxidase: FSB76_25790.
* L-Adrenaline => 3,4-Dihydroxymandelaldehyde. L-Adrenaline + H2O + Oxygen <=> 3,4-Dihydroxymandelaldehyde + Methylamine + Hydrogen peroxide (R02919, EC 1.4.3.4). Catalysed by monoamine oxidase: FSB76_25790.
* L-Metanephrine => 3-Methoxy-4-hydroxyphenylglycolaldehyde. L-Metanephrine + H2O + Oxygen <=> 3-Methoxy-4-hydroxyphenylglycolaldehyde + Hydrogen peroxide + Methylamine (R04894, EC 1.4.3.4). Catalysed by monoamine oxidase: FSB76_25790.
* 3,4-Dihydroxyphenylethyleneglycol <=> 3,4-Dihydroxymandelaldehyde. 3,4-Dihydroxyphenylethyleneglycol + NAD+ <=> 3,4-Dihydroxymandelaldehyde + NADH + H+ (R04880, EC 1.1.1.1). Catalysed by S-(hydroxymethyl)glutathione dehydrogenase / alcohol dehydrogenase: FSB76_01850; alcohol dehydrogenase, propanol-preferring: FSB76_00755, adhP (FSB76_27720).
